# Aminoacyl-tRNA biosynthesis - Scrofimicrobium appendicitidis
KEGG pathway sapp00970
Organism: Scrofimicrobium appendicitidis (Prokaryotes > Bacteria > Actinomycetota > Scrofimicrobium)
Genes are placed on KEGG's reference pathway by orthology. The organism may not use every step.
Only part of this genome's gene assignments is listed here.
Class: Genetic Information Processing > Translation

Reactions:
* L-Tyrosine => L-Tyrosyl-tRNA(Tyr). ATP + L-Tyrosine + tRNA(Tyr) <=> AMP + Diphosphate + L-Tyrosyl-tRNA(Tyr) (R02918, EC 6.1.1.1). Catalysed by tyrosyl-tRNA synthetase: tyrS (SAC06_04675).
* L-Alanine => L-Alanyl-tRNA. ATP + L-Alanine + tRNA(Ala) <=> AMP + Diphosphate + L-Alanyl-tRNA (R03038, EC 6.1.1.7). Catalysed by alanyl-tRNA synthetase: alaS (SAC06_05785).
* L-Arginine => L-Arginyl-tRNA(Arg). ATP + L-Arginine + tRNA(Arg) <=> AMP + Diphosphate + L-Arginyl-tRNA(Arg) (R03646, EC 6.1.1.19). Catalysed by arginyl-tRNA synthetase: argS (SAC06_02960).
* L-Asparaginyl-tRNA(Asn) => L-Aspartyl-tRNA(Asn). L-Asparaginyl-tRNA(Asn) + L-Glutamate + Orthophosphate + ADP <=> L-Aspartyl-tRNA(Asn) + L-Glutamine + ATP + H2O (R04212, EC 6.3.5.6). Catalysed by aspartyl-tRNA(Asn)/glutamyl-tRNA(Gln) amidotransferase subunit A: gatA (SAC06_07745); aspartyl-tRNA(Asn)/glutamyl-tRNA(Gln) amidotransferase subunit B: gatB (SAC06_07740); aspartyl-tRNA(Asn)/glutamyl-tRNA(Gln) amidotransferase subunit C: gatC (SAC06_07750).
* L-Cysteine => L-Cysteinyl-tRNA(Cys). ATP + L-Cysteine + tRNA(Cys) <=> AMP + Diphosphate + L-Cysteinyl-tRNA(Cys) (R03650, EC 6.1.1.16). Catalysed by cysteinyl-tRNA synthetase: cysS (SAC06_09400).
* Glutaminyl-tRNA => L-Glutamyl-tRNA(Gln). Glutaminyl-tRNA + L-Glutamate + Orthophosphate + ADP <=> L-Glutamyl-tRNA(Gln) + L-Glutamine + ATP + H2O (R03905, EC 6.3.5.7). Catalysed by aspartyl-tRNA(Asn)/glutamyl-tRNA(Gln) amidotransferase subunit A: gatA; aspartyl-tRNA(Asn)/glutamyl-tRNA(Gln) amidotransferase subunit B: gatB; aspartyl-tRNA(Asn)/glutamyl-tRNA(Gln) amidotransferase subunit C: gatC.
* L-Isoleucine => L-Isoleucyl-tRNA(Ile). ATP + L-Isoleucine + tRNA(Ile) <=> AMP + Diphosphate + L-Isoleucyl-tRNA(Ile) (R03656, EC 6.1.1.5). Catalysed by isoleucyl-tRNA synthetase: ileS (SAC06_07270).
* L-Leucine => L-Leucyl-tRNA. ATP + L-Leucine + tRNA(Leu) <=> AMP + Diphosphate + L-Leucyl-tRNA (R03657, EC 6.1.1.4). Catalysed by leucyl-tRNA synthetase: leuS (SAC06_07470).
* L-Lysine => L-Lysyl-tRNA. ATP + L-Lysine + tRNA(Lys) <=> AMP + Diphosphate + L-Lysyl-tRNA (R03658, EC 6.1.1.6). Catalysed by lysyl-tRNA synthetase, class II: lysS (SAC06_01600).
* L-Methionine => L-Methionyl-tRNA. ATP + L-Methionine + tRNA(Met) <=> AMP + Diphosphate + L-Methionyl-tRNA (R03659, EC 6.1.1.10). Catalysed by methionyl-tRNA synthetase: metG (SAC06_08855).
* L-Methionyl-tRNA + 10-Formyltetrahydrofolate <=> Tetrahydrofolate + N-Formylmethionyl-tRNA (R03940, EC 2.1.2.9). Catalysed by methionyl-tRNA formyltransferase: fmt (SAC06_05705).
* L-Phenylalanine => L-Phenylalanyl-tRNA(Phe). ATP + L-Phenylalanine + tRNA(Phe) <=> AMP + Diphosphate + L-Phenylalanyl-tRNA(Phe) (R03660, EC 6.1.1.20). Catalysed by phenylalanyl-tRNA synthetase alpha chain: pheS (SAC06_04630); phenylalanyl-tRNA synthetase beta chain: pheT (SAC06_04635).
* L-Proline => L-Prolyl-tRNA(Pro). ATP + L-Proline + tRNA(Pro) <=> AMP + Diphosphate + L-Prolyl-tRNA(Pro) (R03661, EC 6.1.1.15). Catalysed by prolyl-tRNA synthetase: SAC06_04195.
* L-Serine => L-Seryl-tRNA(Ser). ATP + L-Serine + tRNA(Ser) <=> AMP + Diphosphate + L-Seryl-tRNA(Ser) (R03662, EC 6.1.1.11). Catalysed by seryl-tRNA synthetase: serS (SAC06_09830).
* L-Threonine => L-Threonyl-tRNA(Thr). ATP + L-Threonine + tRNA(Thr) <=> AMP + Diphosphate + L-Threonyl-tRNA(Thr) (R03663, EC 6.1.1.3). Catalysed by threonyl-tRNA synthetase: thrS (SAC06_05910).
* L-Tryptophan => L-Tryptophanyl-tRNA(Trp). ATP + L-Tryptophan + tRNA(Trp) <=> AMP + Diphosphate + L-Tryptophanyl-tRNA(Trp) (R03664, EC 6.1.1.2). Catalysed by tryptophanyl-tRNA synthetase: trpS (SAC06_03235).
* L-Valine => L-Valyl-tRNA(Val). ATP + L-Valine + tRNA(Val) <=> AMP + Diphosphate + L-Valyl-tRNA(Val) (R03665, EC 6.1.1.9). Catalysed by valyl-tRNA synthetase: valS (SAC06_03935).
* L-Aspartate => L-Aspartyl-tRNA(Asp). tRNA(Asp) + L-Aspartate + ATP <=> L-Aspartyl-tRNA(Asp) + Diphosphate + AMP (R05577, EC 6.1.1.12). Catalysed by aspartyl-tRNA synthetase: aspS (SAC06_05810).
* L-Glutamate => L-Glutamyl-tRNA(Glu). tRNA(Glu) + L-Glutamate + ATP <=> L-Glutamyl-tRNA(Glu) + Diphosphate + AMP (R05578, EC 6.1.1.17). Catalysed by glutamyl-tRNA synthetase: gltX (SAC06_03595), gluQRS (SAC06_09675).
* L-Serine => L-Seryl-tRNA(Sec). ATP + L-Serine + tRNA(Sec) <=> AMP + Diphosphate + L-Seryl-tRNA(Sec) (R08218, EC 6.1.1.11). Catalysed by seryl-tRNA synthetase: serS.

Other genes on the map:
* SAC06_03360: tRNA-Gln [K14223]
